UMP biosynthesis via salvage pathway in Paenibacillus yonginensis

Class: Pyrimidine metabolism. Proteins placed by automatic annotation (unreviewed entries).

Sub-pathway: UMP from uracil
Step 1 of 1: uracil phosphoribosyltransferase (EC 2.4.2.9). Genes: upp (AWM70_17460, A0A1B1N3Y5)
  UMP + diphosphate = 5-phospho-alpha-D-ribose 1-diphosphate + uracil [RHEA:13017]

Sub-pathway: UMP from uridine
Step 1 of 1: uridine/cytidine kinase (EC 2.7.1.48). Genes: udk (AWM70_17890, A0A1B1N459)
  cytidine + ATP = CMP + ADP + H(+) [RHEA:24674]
  uridine + ATP = UMP + ADP + H(+) [RHEA:16825]
